# RNA processing > RNA modification > mRNA methylation

Organism: Schrenkiella parvula
Source: MapMan bin assignment (PLAZA 5.0)

RNA processing > RNA modification > mRNA methylation > adenosine N6-methylation (5):
- Sp3g04560
- Sp5g08230
- Sp6g06740
- Sp6g07330
- Sp6g40520

RNA processing > RNA modification > mRNA methylation > N6-methyladenosine methylation reading (9):
Sp1g08420, Sp1g24150, Sp1g35070, Sp3g02920, Sp3g11210, Sp3g11670, Sp5g19240, Sp5g34350, Sp6g19850

RNA processing > RNA modification > mRNA methylation > N6-methyladenosine demethylation (5):
- Sp1g35890
- Sp6g02980
- Sp3g31380
- Sp4g29980
- Sp7g33870

RNA processing > RNA modification > mRNA methylation > N6-methylated AMP degradation (1):
- Sp6g04100

Identifier: 16.5.8
Parent bin: RNA processing > RNA modification
Child terms with annotated genes: RNA processing > RNA modification > mRNA methylation > adenosine N6-methylation (5); RNA processing > RNA modification > mRNA methylation > N6-methyladenosine methylation reading (9); RNA processing > RNA modification > mRNA methylation > N6-methyladenosine demethylation (5); RNA processing > RNA modification > mRNA methylation > N6-methylated AMP degradation (1)
